Organism: Cotesia congregata. Proteins placed by automatic annotation (unreviewed entries).

Sub-pathway: (S)-lactate from pyruvate
Step 1 of 1: L-lactate dehydrogenase (EC 1.1.1.27). Genes: HICCMSTLAB_LOCUS3606 (A0A8J2H7M4)
  (S)-lactate + NAD(+) = pyruvate + NADH + H(+) [RHEA:23444]

Pathway: pyruvate fermentation to lactate (fermentation) in Cotesia congregata.
